Pathway: Virion - Hepatitis viruses - Alternaria alternata
KEGG pathway aalt03272
Organism: Alternaria alternata (Eukaryotes > Fungi > Ascomycetes > Dothideomycetes)
Genes are placed on KEGG's reference pathway by orthology. The organism may not use every step.
Class: Genetic Information Processing > Information processing in viruses

## Genes
CC77DRAFT_1022580: BRO1-domain-containing protein [K12200]
CC77DRAFT_1018738: DUF292-domain-containing protein [K19476]
CC77DRAFT_928997: charged multivesicular body protein-like protein [K12197]
CC77DRAFT_1027908: hypothetical protein [K12194]
CC77DRAFT_92227: hypothetical protein [K15053]
CC77DRAFT_1016616: vacuolar protein sorting-associated protein-like protein VPS4 [K12196]
CC77DRAFT_1039280: UEV-domain-containing protein [K12183]
